L-cysteine biosynthesis in Maylandia zebra

Class: Amino-acid biosynthesis. Proteins placed by automatic annotation (unreviewed entries).

Sub-pathway: L-cysteine from L-homocysteine and L-serine
Step 1 of 2: cystathionine beta-synthase (EC 4.2.1.22). Genes: ENSMZEG00005017757.1 (A0A3P9CN11), ENSMZEG00005022339.1 (A0A3P9D5Y2), ENSMZEG00005022331.1 (A0A3P9D700)
  L-homocysteine + L-serine = L,L-cystathionine + H2O [RHEA:10112]
Step 2 of 2: cystathionine gamma-lyase (EC 4.4.1.1); homocysteine desulfhydrase (EC 4.4.1.2). Genes: ENSMZEG00005017905.1 (A0A3P9CQ73)
  L,L-cystathionine + H2O = 2-oxobutanoate + L-cysteine + NH4(+) [RHEA:14005]
  L-homocysteine + H2O = 2-oxobutanoate + hydrogen sulfide + NH4(+) + H(+) [RHEA:14501]
  L-homoserine = 2-oxobutanoate + NH4(+) [RHEA:24923]
  L-cysteine + H2O = hydrogen sulfide + pyruvate + NH4(+) + H(+) [RHEA:24931]
  L-selenocystathionine + H2O = L-selenocysteine + 2-oxobutanoate + NH4(+) [RHEA:31151]
